Other types of O-glycan biosynthesis - Corynebacterium ulcerans 809
KEGG pathway cuc00514
Organism: Corynebacterium ulcerans 809 (Prokaryotes > Bacteria > Actinomycetota > Corynebacterium)
Genes are placed on KEGG's reference pathway by orthology. The organism may not use every step.
Class: Metabolism > Glycan biosynthesis and metabolism

Reactions:
Dolichyl phosphate D-mannose + [Protein]-L-serine <=> Dolichyl phosphate + G13027 (R07620, EC 2.4.1.109). Catalysed by dolichyl-phosphate-mannose-protein mannosyltransferase: CULC809_00717.
